(R)-pantothenate biosynthesis in Zea mays

Class: Cofactor biosynthesis. Proteins placed by automatic annotation (unreviewed entries).

Sub-pathway: (R)-pantoate from 3-methyl-2-oxobutanoate
Step 1 of 2: 3-methyl-2-oxobutanoate hydroxymethyltransferase (EC 2.1.2.11). Genes: B4FTG2, B6TL59, LOC100283732 (A0A804QIK7)
  (6R)-5,10-methylene-5,6,7,8-tetrahydrofolate + 3-methyl-2-oxobutanoate + H2O = 2-dehydropantoate + (6S)-5,6,7,8-tetrahydrofolate [RHEA:11824]

Sub-pathway: (R)-pantothenate from (R)-pantoate and beta-alanine
Step 1 of 1: pantoate--beta-alanine ligase (AMP-forming) (EC 6.3.2.1). Genes: B4F7V8, B6TYJ1
  (R)-pantoate + beta-alanine + ATP = (R)-pantothenate + AMP + diphosphate + H(+) [RHEA:10912]

Not placed at a step:
Other members. Genes: LOC100191171 (A0A804M7I0), LOC100283732 (A0A804QKY0)
